Organism: Fusarium kuroshium. Proteins placed by automatic annotation (unreviewed entries).

Other members. Genes: CDV36_009313 (A0A3M2S0H3)

Pathway: L-alanine degradation via transaminase pathway (amino-acid degradation) in Fusarium kuroshium.
